KBase model GCF_000403645.1: Exchange and demand reactions
Organism: Salinarchaeum sp. Harcht-Bsk1
63 reactions.

Boundary reactions, extracellular space, leaves the system: CO2; Gly-Gln; Vitamin B12r; Gly-Tyr; Gly-Phe; Glycerol-3-phosphate; ala-L-asp-L; Gly-Leu; Gly-Cys; ala-L-glu-L; Salicin; Sorbitol; Dulcose; L-Isoleucine; D-Mannose; Hg2+; gly-glu-L; D-Mannitol; Sucrose; met-L-ala-L; Maltose; Ala-His; Ursin; Gly-Met; L-Leucine; Cys-Gly; Glycolaldehyde; ala-L-Thr-L; Ala-Gln; L-Valine; Cd2+; Cbl; L-alanylglycine; Ala-Leu; gly-pro-L; BIOT; gly-asn-L; GLUM; PPi; gly-asp-L; Pb; N-Acetyl-D-glucosamine; TRHL; Vitamin B12; D-Fructose.
Boundary reactions, extracellular space, both ways: Co2+; Mg; Cl-; Mn2+; Zn2+; fe3; D-Glucose; NH3; Na+; Phosphate; Ca2+; K+; O2; H+; H2O; Cu2+; Sulfate.
Boundary reactions, cytosol, leaves the system: Biomass.